Pathway: Folate biosynthesis - Candidatus Protochlamydia naegleriophila
KEGG pathway pnl00790
Organism: Candidatus Protochlamydia naegleriophila (Prokaryotes > Bacteria > Chlamydiota > Protochlamydia)
The steps and any description are KEGG's general ones. This genome's genes are matched to them by orthology.
Class: Metabolism > Metabolism of cofactors and vitamins

[Reactions]
GTP => Formamidopyrimidine nucleoside triphosphate. GTP + H2O <=> Formamidopyrimidine nucleoside triphosphate (R00428, EC 3.5.4.16). Catalysed by GTP cyclohydrolase IA: folE (PNK_1917).
Formamidopyrimidine nucleoside triphosphate => 2,5-Diaminopyrimidine nucleoside triphosphate. Formamidopyrimidine nucleoside triphosphate + H2O <=> 2,5-Diaminopyrimidine nucleoside triphosphate + Formate (R05046, EC 3.5.4.16). Catalysed by GTP cyclohydrolase IA: folE.
2,5-Diaminopyrimidine nucleoside triphosphate <=> 2,5-Diamino-6-(5'-triphosphoryl-3',4'-trihydroxy-2'-oxopentyl)-amino-4-oxopyrimidine (R05048, EC 3.5.4.16). Catalysed by GTP cyclohydrolase IA: folE.
2,5-Diamino-6-(5'-triphosphoryl-3',4'-trihydroxy-2'-oxopentyl)-amino-4-oxopyrimidine => 7,8-Dihydroneopterin 3'-triphosphate. 7,8-Dihydroneopterin 3'-triphosphate + H2O <=> 2,5-Diamino-6-(5'-triphosphoryl-3',4'-trihydroxy-2'-oxopentyl)-amino-4-oxopyrimidine (R04639, EC 3.5.4.16). Catalysed by GTP cyclohydrolase IA: folE.
6-(Hydroxymethyl)-7,8-dihydropterin => 6-Hydroxymethyl-7,8-dihydropterin diphosphate. ATP + 6-(Hydroxymethyl)-7,8-dihydropterin <=> AMP + 6-Hydroxymethyl-7,8-dihydropterin diphosphate (R03503, EC 2.7.6.3). Catalysed by 2-amino-4-hydroxy-6-hydroxymethyldihydropteridine diphosphokinase: folK (PNK_0409).
6-(Hydroxymethyl)-7,8-dihydropterin => Dihydropteroate. 6-(Hydroxymethyl)-7,8-dihydropterin + 4-Aminobenzoate <=> Dihydropteroate + H2O (R03066, EC 2.5.1.15). Catalysed by dihydropteroate synthase: PNK_1614.
6-Hydroxymethyl-7,8-dihydropterin diphosphate => Dihydropteroate. 6-Hydroxymethyl-7,8-dihydropterin diphosphate + 4-Aminobenzoate <=> Diphosphate + Dihydropteroate (R03067, EC 2.5.1.15). Catalysed by dihydropteroate synthase: PNK_1614.
Dihydropteroate => Dihydrofolate. ATP + Dihydropteroate + L-Glutamate <=> ADP + Orthophosphate + Dihydrofolate (R02237, EC 6.3.2.12, 6.3.2.17). Catalysed by dihydrofolate synthase / folylpolyglutamate synthase: folC (PNK_1603).
GTP => 2,5-Diamino-6-(5-phospho-D-ribosylamino)pyrimidin-4(3H)-one. GTP + 4 H2O <=> Formate + 2,5-Diamino-6-(5-phospho-D-ribosylamino)pyrimidin-4(3H)-one + 2 Orthophosphate (R00425, EC 3.5.4.25). Catalysed by 3,4-dihydroxy 2-butanone 4-phosphate synthase / GTP cyclohydrolase II: ribA (PNK_1224).
Tetrahydrofolate <=> THF-L-glutamate. ATP + Tetrahydrofolate + L-Glutamate <=> ADP + Orthophosphate + THF-L-glutamate (R00942, EC 6.3.2.17). Catalysed by dihydrofolate synthase / folylpolyglutamate synthase: folC.
Chorismate => 4-Amino-4-deoxychorismate. Chorismate + L-Glutamine <=> 4-Amino-4-deoxychorismate + L-Glutamate (R01716, EC 2.6.1.85). Catalysed by para-aminobenzoate synthetase component II: pabA (PNK_0415); para-aminobenzoate synthetase component I: pabB (PNK_0528).
4-Amino-4-deoxychorismate => 4-Aminobenzoate. 4-Amino-4-deoxychorismate <=> 4-Aminobenzoate + Pyruvate (R05553, EC 4.1.3.38). Catalysed by 4-amino-4-deoxychorismate lyase: pabC (PNK_0530).
THF-polyglutamate <=> THF-polyglutamate. ATP + THF-polyglutamate(n) + L-Glutamate <=> ADP + Orthophosphate + THF-polyglutamate(n+1) (R04241, EC 6.3.2.17). Catalysed by dihydrofolate synthase / folylpolyglutamate synthase: folC.

[Compounds on the reference map, across all species]
GTP; Tetrahydrofolate; 5-Phospho-alpha-D-ribose 1-diphosphate; 4-Hydroxybenzoate; Chorismate; Glycolaldehyde; Dihydrobiopterin; Tetrahydrobiopterin; Dihydrofolate; Folate; 4-Aminobenzoate; Sepiapterin; Dihydropteroate; 5,6,7,8-Tetrahydromethanopterin; 6-(Hydroxymethyl)-7,8-dihydropterin; 2,5-Diamino-6-(5-phospho-D-ribosylamino)pyrimidin-4(3H)-one; Pyrimidodiazepine; 7,8-Dihydrobiopterin; THF-polyglutamate; 6-Pyruvoyltetrahydropterin; 6-Lactoyl-5,6,7,8-tetrahydropterin; 6-Hydroxymethyl-7,8-dihydropterin diphosphate; 7,8-Dihydroneopterin; 7,8-Dihydroneopterin 3'-triphosphate; Formamidopyrimidine nucleoside triphosphate; 2,5-Diaminopyrimidine nucleoside triphosphate; Molybdopterin; Dihydroneopterin phosphate; Neopterin; 7,8-Dihydromethanopterin; 2,5-Diamino-6-(5'-triphosphoryl-3',4'-trihydroxy-2'-oxopentyl)-amino-4-oxopyrimidine; Biopterin; THF-L-glutamate; 4-Amino-4-deoxychorismate; 4a-Hydroxytetrahydrobiopterin; 7-Cyano-7-carbaguanine; 7-Aminomethyl-7-carbaguanine; Molybdoenzyme molybdenum cofactor; Precursor Z; Tetrahydrosarcinapterin; Adenylated molybdopterin; Guanylyl molybdenum cofactor; 6-Carboxy-5,6,7,8-tetrahydropterin; 7-Carboxy-7-carbaguanine; L-threo-Tetrahydrobiopterin; 4-(beta-D-Ribofuranosyl)aniline 5'-phosphate; N-[(7,8-Dihydropterin-6-yl)methyl]-4-(beta-D-ribofuranosyl)aniline 5'-phosphate; 7,8-Dihydroneopterin 2'-phosphate; 7,8-Dihydroneopterin 2',3'-cyclic phosphate; 5,6,7,8-Tetrahydromonapterin; 7,8-Dihydromonapterin; 7,8-Dihydroxanthopterin; 7,8-Dihydromonapterin 3'-triphosphate; 4-(beta-D-Ribofuranosyl)phenol 5'-phosphate; (8S)-3',8-Cyclo-7,8-dihydroguanosine 5'-triphosphate; Cytidylyl molybdenum cofactor; Thio-molybdenum cofactor; 6-(1'-Hydroxy-2'-oxopropyl)-tetrahydropterin

[Related pathways]
Purine metabolism; Phenylalanine, tyrosine and tryptophan biosynthesis; One carbon pool by folate; Methane metabolism
